Pathway: Retinol metabolism - Hippoglossus stenolepis (Pacific halibut)
KEGG pathway hsp00830
Organism: Hippoglossus stenolepis (Pacific halibut) (Eukaryotes > Animals > Fishes > other Teleostei)
Projected from a reference pathway through KEGG orthologs, so not all of it need apply to this organism.
Class: Metabolism > Metabolism of cofactors and vitamins

Reactions
beta-Carotene => Retinal. beta-Carotene + Oxygen <=> 2 Retinal (R00032, EC 1.13.11.63). Catalysed by beta-carotene 15,15'-dioxygenase: bco1 (118098640), bco1l (118103635).
Retinal => Retinoate. Retinal + NAD+ + H2O <=> Retinoate + NADH + H+ (R02123, EC 1.2.1.36). Catalysed by retinal dehydrogenase: aldh1a2 (118111159), aldh1a3 (118113998), 118115656.
Retinoate => all-trans-Retinoyl-beta-glucuronide. Retinoate + UDP-glucuronate <=> all-trans-Retinoyl-beta-glucuronide + UDP (R02902, EC 2.4.1.17). Catalysed by glucuronosyltransferase: 118100520, ugt5g1 (118103039), 118109246, 118109655, 118109687, 118109712, 118113896, 118114703, 118114705, 118118082, 118119891, 118121738, 118122648, 118125499, 124852408.
Retinoate => all-trans-18-Hydroxyretinoic acid. Retinoate + [Reduced NADPH---hemoprotein reductase] + Oxygen <=> all-trans-18-Hydroxyretinoic acid + [Oxidized NADPH---hemoprotein reductase] + H2O (R08390, EC 1.14.14.1, 1.14.14.-). Catalysed by cytochrome P450 family 3 subfamily A: 118111468, 118111470, 118111575, 118118788, 118118967; cytochrome P450 family 26 subfamily A: cyp26a1 (118100144); cytochrome P450 family 26 subfamily B: cyp26b1 (118102402); cytochrome P450 family 26 subfamily C: cyp26c1 (118118621).
Retinoate => all-trans-5,6-Epoxyretinoic acid. Retinoate + NADPH + H+ + Oxygen <=> all-trans-5,6-Epoxyretinoic acid + NADP+ + H2O (R08391, EC 1.14.14.1). Catalysed by cytochrome P450 family 3 subfamily A: 118111468, 118111470, 118111575, 118118788, 118118967.
Retinoate => all-trans-4-Hydroxyretinoic acid. Retinoate + [Reduced NADPH---hemoprotein reductase] + Oxygen <=> all-trans-4-Hydroxyretinoic acid + [Oxidized NADPH---hemoprotein reductase] + H2O (R08392, EC 1.14.14.1, 1.14.14.-). Catalysed by cytochrome P450 family 3 subfamily A: 118111468, 118111470, 118111575, 118118788, 118118967; cytochrome P450 family 26 subfamily A: cyp26a1; cytochrome P450 family 26 subfamily B: cyp26b1; cytochrome P450 family 26 subfamily C: cyp26c1.
Retinal => Retinoate. Retinal + Oxygen + H2O <=> Retinoate + Hydrogen peroxide (R02125, EC 1.2.3.1). Catalysed by aldehyde oxidase: aox6 (118103339), aox5 (118103344).
11-cis-Retinal <=> 11-cis-Retinol. 11-cis-Retinol + NAD+ <=> 11-cis-Retinal + NADH + H+ (R03048, EC 1.1.1.315, 1.1.1.-). Catalysed by 11-cis-retinol dehydrogenase / 3alpha-hydroxysteroid dehydrogenase: rdh5 (118104741); retinol dehydrogenase 10: rdh10a (118098938), 118104427, rdh20 (118105021).
11-cis-Retinol => 11-cis-Retinyl palmitate. Palmitoyl-CoA + 11-cis-Retinol <=> CoA + 11-cis-Retinyl palmitate (R08381, EC 2.3.1.76). Catalysed by diacylglycerol O-acyltransferase 1: dgat1b (118114155), dgat1a (118124390).
11-cis-Retinol => 11-cis-Retinyl palmitate. Palmitoylphosphatidylcholine + 11-cis-Retinol <=> 11-cis-Retinyl palmitate + 2-Acyl-sn-glycero-3-phosphocholine (R08389, EC 2.3.1.135). Catalysed by phosphatidylcholine-retinol O-acyltransferase: 118102938, lrata (118115361), si:dkey-30k22.5 (118115874).
11-cis-Retinal <=> 11-cis-Retinol. 11-cis-Retinol + NADP+ <=> 11-cis-Retinal + NADPH + H+ (R08380, EC 1.1.1.-). Catalysed by retinol dehydrogenase 10: rdh10a, 118104427, rdh20.
9-cis-Retinol <=> 9-cis-Retinal. 9-cis-Retinol + NAD+ <=> 9-cis-Retinal + NADH + H+ (R08382, EC 1.1.1.315). Catalysed by 11-cis-retinol dehydrogenase / 3alpha-hydroxysteroid dehydrogenase: rdh5.
9-cis-Retinal => 9-cis-Retinoic acid. 9-cis-Retinal + Oxygen + H2O <=> 9-cis-Retinoic acid + Hydrogen peroxide (R08384, EC 1.2.3.1). Catalysed by aldehyde oxidase: aox6, aox5.
9-cis-Retinal => 9-cis-Retinoic acid. 9-cis-Retinal + NAD+ + H2O <=> 9-cis-Retinoic acid + NADH + H+ (R08385, EC 1.2.1.36). Catalysed by retinal dehydrogenase: aldh1a2, aldh1a3, 118115656.
9-cis-Retinol <=> 9-cis-Retinal. 9-cis-Retinol + NADP+ <=> 9-cis-Retinal + NADPH + H+ (R08383, EC 1.1.1.-). Catalysed by dehydrogenase/reductase SDR family member 4: dhrs4 (118102538); retinol dehydrogenase 12: si:dkey-73n8.3 (118098398), zgc:112332 (118098399), rdh12l (118098859), si:ch211-107o10.3 (118106452), crdhl (118114356), rdh12 (118116942).
Retinol <=> Retinal. Retinol + NAD+ <=> Retinal + NADH + H+ (R02124, EC 1.1.1.1, 1.1.1.105). Catalysed by S-(hydroxymethyl)glutathione dehydrogenase / alcohol dehydrogenase: 118112491, 118112623, 118115875, 118116977; all-trans-retinol dehydrogenase (NAD+): 118117767; dehydrogenase/reductase SDR family member 7C: dhrs7cb (118100572), dhrs7ca (118122963).
Retinol => Retinyl ester. Acyl-CoA + Retinol <=> CoA + Retinyl ester (R02366, EC 2.3.1.76). Catalysed by diacylglycerol O-acyltransferase 1: dgat1b, dgat1a.
Retinyl ester => Retinol. Retinyl palmitate + H2O <=> Retinol + Hexadecanoic acid (R02368, EC 3.1.1.-). Catalysed by patatin-like phospholipase domain-containing protein 4: pnpla4 (118103605).
Retinol <=> Retinyl palmitate. Palmitoyl-CoA + Retinol <=> CoA + Retinyl palmitate (R02367, EC 2.3.1.76). Catalysed by diacylglycerol O-acyltransferase 1: dgat1b, dgat1a.
Retinol => all-trans-13,14-Dihydroretinol. all-trans-13,14-Dihydroretinol + Acceptor <=> Retinol + Reduced acceptor (R07163, EC 1.3.99.23). Catalysed by all-trans-retinol 13,14-reductase: si:ch1073-13h15.3 (118100709), retsat.2 (118122937), 118123515.
Retinol <=> Retinal. Retinol + NADP+ <=> Retinal + NADPH + H+ (R08379, EC 1.1.1.300, 1.1.1.-). Catalysed by short-chain dehydrogenase/reductase 3: dhrs3b (118105483); dehydrogenase/reductase SDR family member 4: dhrs4; retinol dehydrogenase 8: zgc:109982 (118121092), zmp:0000001048 (118123800), rdh8a (118123819), 118125421; retinol dehydrogenase 10: rdh10a, 118104427, rdh20; retinol dehydrogenase 12: si:dkey-73n8.3, zgc:112332, rdh12l, si:ch211-107o10.3, crdhl, rdh12; retinol dehydrogenase 13: 118100885.
Retinol => Retinyl ester. Phosphatidylcholine + Retinol <=> 2-Acyl-sn-glycero-3-phosphocholine + Retinyl ester (R08387, EC 2.3.1.135). Catalysed by phosphatidylcholine-retinol O-acyltransferase: 118102938, lrata, si:dkey-30k22.5.
Retinyl ester => 11-cis-Retinol. Retinyl ester + H2O <=> 11-cis-Retinol + Fatty acid (R08388, EC 3.1.1.64). Catalysed by retinoid isomerohydrolase / lutein isomerase: rpe65a (118118098), 118121062.
Retinol => all-trans-3,4-Didehydroretinol. Retinol + 2 Reduced adrenal ferredoxin + 2 H+ + Oxygen <=> all-trans-3,4-Didehydroretinol + 2 Oxidized adrenal ferredoxin + 2 H2O (R11952, EC 1.14.19.53). Catalysed by all-trans-retinol 3,4-desaturase: cyp27c1 (118113895).
